EMBL GEMs Pseudonocardia autotrophica NRRL B 16064: Amino acids and related molecules
Organism: Pseudonocardia autotrophica NRRL B 16064
5 reactions and 4 genes.
The model file names no subsystems; reactions are grouped by the subsystem or pathway that their identifiers have in BiGG, VMH, KEGG or MetaCyc, so a group may be only a fragment of its pathway.

1. Arginase, EC 3.5.3.1
   L-Arginine + H2O -> Urea + L Ornithine  (cytosol)
   Genes: WP_051737668.1

2. Ornithine transaminase, EC 2.6.1.13
   2-Oxoglutarate + L Ornithine -> L-Glutamate + L-Glutamate 5-semialdehyde  (cytosol)
   Genes: WP_037044359.1

3. Gamma glutamyltransferase, EC 3.4.19, 3.4.19.13
   Reduced glutathione + H2O <-> Cys-Gly + L-Glutamate  (extracellular space)
   Genes: WP_037042200.1

4. Imidazolonepropionase, EC 3.5.2, 3.5.2.7
   H2O + 4-Imidazolone-5-propanoate -> N-Formimidoyl-L-glutamate  (cytosol)
   Genes: WP_037039901.1

5. Formimidoylglutamase, EC 3.5.3.8
   H2O + N-Formimidoyl-L-glutamate -> L-Glutamate + Formamide  (cytosol)